# Chromatin organisation > DNA methylation > cytosine methylation reader activities > methylation reader (MBD10-11)

Organism: Calamus simplicifolius
Source: MapMan bin assignment (PLAZA 5.0)

Genes assigned to this bin (1):
- CALSI_Maker00049367

Identifier: 12.5.4.3
Parent bin: Chromatin organisation > DNA methylation > cytosine methylation reader activities
